MapMan bin: RNA processing > RNA 3'-end processing > mRNA polyadenylation > Cleavage and Polyadenylation Specificity Factor (CPSF) complex > component CPSF100/Ydh1
Species: Zostera marina
Database: MapMan bin assignment (PLAZA 5.0)
Identifier: 16.3.1.2.2
Parent bin: RNA processing > RNA 3'-end processing > mRNA polyadenylation > Cleavage and Polyadenylation Specificity Factor (CPSF) complex

Genes assigned to this bin (1):
- Zosma04g23130
